# DNA damage response > base excision repair (BER) > apurinic/apyrimidinic (AP) endonuclease activities > AP-endonuclease (APE2)

Organism: Trochodendron aralioides
Source: MapMan bin assignment (PLAZA 5.0)

Genes assigned to this bin (1):
- TAR376G0924

Identifier: 14.5.10.2
Parent bin: DNA damage response > base excision repair (BER) > apurinic/apyrimidinic (AP) endonuclease activities
